Organism: Zosterops borbonicus. Proteins placed by automatic annotation (unreviewed entries).

Sub-pathway: protein N(6)-(lipoyl)lysine from lipoate
Step 2 of 2: lipoyl amidotransferase (EC 2.3.1.200). Genes: HGM15179_014925 (A0A8K1G630)
  N(6)-[(R)-lipoyl]-L-lysyl-[glycine-cleavage complex H protein] + L-lysyl-[lipoyl-carrier protein] = L-lysyl-[glycine-cleavage complex H protein] + N(6)-[(R)-lipoyl]-L-lysyl-[lipoyl-carrier protein] [RHEA:16413]
  (R)-lipoyl-5'-AMP + L-lysyl-[lipoyl-carrier protein] = N(6)-[(R)-lipoyl]-L-lysyl-[lipoyl-carrier protein] + AMP + 2 H(+) [RHEA:20473]

Pathway: protein lipoylation via exogenous pathway (protein modification) in Zosterops borbonicus.
